# Synaptic vesicle cycle - Sus scrofa (pig)
KEGG pathway ssc04721
Organism: Sus scrofa (pig) (Eukaryotes > Animals > Mammals > Artiodactyla)
Genes are placed on KEGG's reference pathway by orthology. The organism may not use every step.
Class: Organismal Systems > Nervous system

Communication between neurons is mediated by the release of neurotransmitter from synaptic vesicles (SVs). At the nerve terminal, SVs cycle through repetitive episodes of exocytosis and endocytosis. SVs are filled with neurotransmitters by active transport. The loaded SVs are then docked at a specialized region of the presynaptic plasma membrane known as the active zone, where they undergo a priming reaction. Upon arrival of an action potential, Ca2+ enters through voltage-gated channels and neurotransmitter is released by exocytosis, usually in less than a millisecond. After fusion, the vesicle is retrieved by endocytosis and reloaded for another round of exocytosis.

Interactions and regulation (reference wiring, genes placed by orthology):
Key: -> activation, -| inhibition, => induced expression, =| repressed expression, --- binding, -+- dissociation, ..> indirect effect, -/- lost interaction, ... state change.
CLTA/CLTB/CLTC --- AP2A1 group (AP2A1, AP2A2, AP2B1, AP2M1, AP2S1)
RAB3A --- RIMS1
STXBP1 --- STX1A group (STX1A, STX2, STX3, STX1B)
STX1A group --- SNAP25
VAMP2 --- STX1A group
Calcium cation --- SYT1
STX1A group --- VAMP2

Genes:
SLC32A1 (100517013): vesicular inhibitory amino acid transporter [K15015]
SLC18A1 (100154435): chromaffin granule amine transporter isoform X1 [K08155]
SLC18A2 (100154950): synaptic vesicular amine transporter [K08155]
SLC18A3 (100157804): vesicular acetylcholine transporter [K14636]
SLC17A7 (100514772): vesicular glutamate transporter 1 [K12302]
SLC17A6 (100519886): vesicular glutamate transporter 2 isoform X1 [K12302]
SLC17A8 (100526221): LOW QUALITY PROTEIN: vesicular glutamate transporter 3 [K12302]
SYT1 (100513599): LOW QUALITY PROTEIN: synaptotagmin-1 [K15290]
VAMP2 (100620549): vesicle-associated membrane protein 2 [K13504]
RAB3A (100144498): ras-related protein Rab-3A [K07882]
RIMS1 (100157596): regulating synaptic membrane exocytosis protein 1 isoform X1 [K15291]
STX1A (100512594): LOW QUALITY PROTEIN: syntaxin-1A [K04560]
STX2 (100155887): syntaxin-2 isoform X1 [K08486]
STX3 (100520886): syntaxin-3 isoform X1 [K08486]
STX1B (100512651): syntaxin-1B isoform X2 [K08486]
STXBP1 (100517927): syntaxin-binding protein 1 isoform X2 [K15292]
UNC13C (100516123): protein unc-13 homolog C isoform X1 [K15293]
UNC13A (100627038): protein unc-13 homolog A isoform X1 [K15293]
UNC13B (100621404): protein unc-13 homolog B isoform X1 [K15293]
SNAP25 (100620588): synaptosomal-associated protein 25 isoform X1 [K18211]
CPLX1 (100624856): complexin-1 [K15294]
CPLX2 (110259396): complexin-2 [K15294]
CPLX3 (100520917): complexin-3 [K15295]
CPLX4 (100523764): complexin-4 [K15295]
CACNA1A (100525387): LOW QUALITY PROTEIN: voltage-dependent P/Q-type calcium channel subunit alpha-1A [K04344]
CACNA1B (102164336): LOW QUALITY PROTEIN: voltage-dependent N-type calcium channel subunit alpha-1B [K04849]
NSF (100624659): vesicle-fusing ATPase [K06027; EC 3.6.4.6]
NAPA (100515953): alpha-soluble NSF attachment protein [K15296]
DNM1 (100153921): dynamin-1 isoform X6 [K01528; EC 3.6.5.5]
DNM3 (100622420): dynamin-3 isoform X1 [K01528; EC 3.6.5.5]
DNM2 (100622538): dynamin-2 isoform X1 [K23484; EC 3.6.5.5]
CLTA (100187581): clathrin light chain A isoform X1 [K04644]
CLTB (100525860): clathrin light chain B isoform X1 [K04645]
CLTC (100271929): clathrin heavy chain 1 [K04646]
AP2A1 (100520250): AP-2 complex subunit alpha-1 isoform X1 [K11824]
AP2A2 (100513262): AP-2 complex subunit alpha-2 isoform X1 [K11824]
AP2B1 (100620457): AP-2 complex subunit beta [K11825]
AP2M1 (100626761): AP-2 complex subunit mu [K11826]
AP2S1 (100514408): AP-2 complex subunit sigma isoform 1 [K11827]
ATP6V1A (445531): V-type proton ATPase catalytic subunit A [K02145; EC 7.1.2.2]
ATP6V1B1 (100523368): LOW QUALITY PROTEIN: V-type proton ATPase subunit B, kidney isoform [K02147]
ATP6V1B2 (106504095): V-type proton ATPase subunit B, brain isoform [K02147]
ATP6V1C1 (100154942): V-type proton ATPase subunit C 1 [K02148]
ATP6V1C2 (100512277): V-type proton ATPase subunit C 2 isoform X2 [K02148]
ATP6V1D (100156681): V-type proton ATPase subunit D [K02149]
ATP6V1E1 (100156112): V-type proton ATPase subunit E 1 [K02150]
ATP6V1E2 (100736975): V-type proton ATPase subunit E 2 isoform X1 [K02150]
ATP6V1F (100518811): V-type proton ATPase subunit F [K02151]
ATP6V1G2 (100152358): V-type proton ATPase subunit G 2 [K02152]
ATP6V1G1 (100154379): V-type proton ATPase subunit G 1 [K02152]
ATP6V1G3 (100522819): V-type proton ATPase subunit G 3 [K02152]
ATP6V0E1 (733646): V-type proton ATPase subunit e 1 [K02153]
TCIRG1 (100521769): V-type proton ATPase 116 kDa subunit a isoform X3 [K02154]
ATP6V0A4 (100519402): LOW QUALITY PROTEIN: V-type proton ATPase 116 kDa subunit a [K02154]
ATP6V0A1 (100523018): V-type proton ATPase 116 kDa subunit a isoform X4 [K02154]
ATP6V0A2 (100154525): V-type proton ATPase 116 kDa subunit a isoform X2 [K02154]
ATP6V0D2 (100521494): V-type proton ATPase subunit d 2 [K02146]
ATP6V0D1 (100525048): V-type proton ATPase subunit d 1 [K02146]
ATP6V1H (397472): V-type proton ATPase subunit H [K02144]
ATP6V0C (100518959): V-type proton ATPase 16 kDa proteolipid subunit [K02155]
ATP6V0B (110261242): V-type proton ATPase 21 kDa proteolipid subunit [K03661]
SLC6A1 (100156668): sodium- and chloride-dependent GABA transporter 1 [K05034]
SLC6A2 (100517716): sodium-dependent noradrenaline transporter [K05035]
SLC6A3 (100521346): sodium-dependent dopamine transporter [K05036]
SLC6A4 (100517307): sodium-dependent serotonin transporter isoform X1 [K05037]
SLC6A5 (100521246): sodium- and chloride-dependent glycine transporter 2 [K05038]
SLC6A9 (100624503): sodium- and chloride-dependent glycine transporter 1 isoform X1 [K05038]
SLC6A7 (100516251): LOW QUALITY PROTEIN: sodium-dependent proline transporter [K05040]
SLC6A11 (100625136): sodium- and chloride-dependent GABA transporter 3 isoform X1 [K05044]
SLC6A12 (100512716): sodium- and chloride-dependent betaine transporter isoform X1 [K05045]
SLC6A13 (100513014): LOW QUALITY PROTEIN: sodium- and chloride-dependent GABA transporter 2 [K05046]
SLC1A1 (397003): excitatory amino acid transporter 3 [K05612]
SLC1A2 (100627068): excitatory amino acid transporter 2 isoform X2 [K05613]
SLC1A3 (100516047): excitatory amino acid transporter 1 isoform 1 [K05614]
SLC1A6 (100518296): excitatory amino acid transporter 4 [K05617]
SLC1A7 (100519664): excitatory amino acid transporter 5 isoform X1 [K05618]

Compounds on the reference map, across all species:
ATP; L-Glutamate; Glycine; Calcium cation; H+; 4-Aminobutanoate; Histamine; L-Noradrenaline; Serotonin; Acetylcholine; Dopamine; Leu-enkephalin

Related pathways:
Endocytosis; Glutamatergic synapse; Cholinergic synapse; Serotonergic synapse; GABAergic synapse; Dopaminergic synapse

References:
Li L and Chin LS. The molecular machinery of synaptic vesicle exocytosis. Cell Mol Life Sci 60:942-60 (2003) doi:10.1007/s00018-003-2240-7
Nestler EJ et al. Molecular neuropharmacology: A foundation for clinical neuroscience The McGraw-Hill Companies, Inc. (2001)
Chapman ER. How does synaptotagmin trigger neurotransmitter release? Annu Rev Biochem 77:615-41 (2008) doi:10.1146/annurev.biochem.77.062005.101135
Benfenati F et al. Protein-protein interactions and protein modules in the control of neurotransmitter release. Philos Trans R Soc Lond B Biol Sci 354:243-57 (1999) doi:10.1098/rstb.1999.0376
de Saint Basile G et al. Molecular mechanisms of biogenesis and exocytosis of cytotoxic granules. Nat Rev Immunol 10:568-79 (2010) doi:10.1038/nri2803
Carr CM and Munson M. Tag team action at the synapse. EMBO Rep 8:834-8 (2007) doi:10.1038/sj.embor.7401051
Sudhof TC. The synaptic vesicle cycle. Annu Rev Neurosci 27:509-47 (2004) doi:10.1146/annurev.neuro.26.041002.131412
Gundelfinger ED et al. Temporal and spatial coordination of exocytosis and endocytosis. Nat Rev Mol Cell Biol 4:127-39 (2003) doi:10.1038/nrm1016
Tang J et al. A complexin/synaptotagmin 1 switch controls fast synaptic vesicle exocytosis. Cell 126:1175-87 (2006) doi:10.1016/j.cell.2006.08.030
Chapman ER. Synaptotagmin: a Ca(2+) sensor that triggers exocytosis? Nat Rev Mol Cell Biol 3:498-508 (2002) doi:10.1038/nrm855
Sudhof TC. The synaptic vesicle cycle: a cascade of protein-protein interactions. Nature 375:645-53 (1995) PMID:7791897
Rizo J and Sudhof TC. Snares and Munc18 in synaptic vesicle fusion. Nat Rev Neurosci 3:641-53 (2002) doi:10.1038/nrn898
Malsam J et al. Membrane fusion: SNAREs and regulation. Cell Mol Life Sci 65:2814-32 (2008) doi:10.1007/s00018-008-8352-3
